# Protein export - Nitrosococcus oceani
KEGG pathway noc03060
Organism: Nitrosococcus oceani (Prokaryotes > Bacteria > other Gammaproteobacteria > Nitrosococcus)
The steps and any description are KEGG's general ones. This genome's genes are matched to them by orthology.
Class: Genetic Information Processing > Folding, sorting and degradation

The protein export is the active transport of proteins from the cytoplasm to the exterior of the cell, or to the periplasmic compartment in Gram-negative bacteria. The sec dependent pathway is the general protein export system that transports newly synthesized proteins into or across the cell membrane. The translocation channel is formed from a conserved trimeric membrane protein complex, called the Sec61/SecY complex. The twin-arginine translocation (Tat) pathway is another protein transport system that transports folded proteins in bacteria, archaea, and chloroplasts. Many Tat systems comprise three functionally different membrane proteins, TatA, TatB, and TatC, but TatA and TatE seem to have overlapping functions, with TatA having by far the more important role.

Genes:
- Noc_2305: protein translocase subunit secY/sec61 alpha [K03076]
- Noc_2337: protein translocase subunit secE/sec61 gamma [K03073]
- Noc_2350: SecD export membrane protein [K03072]
- Noc_2349: protein translocase subunit secF [K03074]
- Noc_2351: protein translocase subunit yajC [K03210]
- Noc_1179: protein translocase subunit yajC [K03210]
- Noc_3087: protein translocase subunit yidC [K03217]
- Noc_2851: protein translocase subunit secA [K03070; EC 7.4.2.8]
- Noc_0034: protein translocase subunit secB [K03071]
- Noc_2261: signal recognition particle subunit FFH/SRP54 (srp54) [K03106; EC 3.6.5.4]
- ffs (Noc_R0048): SRP RNA; RNA component of signal recognition [K01983]
- Noc_1934: signal recognition particle-docking protein FtsY [K03110]
- Noc_3058: Twin-arginine translocation protein TatA/E [K03116]
- Noc_3059: Sec-independent protein translocase TatB [K03117]
- Noc_3060: Sec-independent protein translocase TatC [K03118]
- Noc_2460: signal peptidase I, Serine peptidase, MEROPS family S26A [K03100; EC 3.4.21.89]
- Noc_2276: signal peptidase II, Aspartic peptidase, MEROPS family A08 [K03101; EC 3.4.23.36]
